RNA polymerase in Owenweeksia hongkongensis DSM 17368

Genome GCF_000236705.1 (Bacteroidota); 6 of 16 orthologous groups present.

- RpoA, DNA-directed RNA polymerase, alpha subunit/40 kD subunit (COG0202): OWEHO_RS15235 (WP_014203387.1, 330 aa)
- RpoB, DNA-directed RNA polymerase, beta subunit/140 kD subunit (COG0085): OWEHO_RS07245 (WP_014201822.1, 1274 aa)
- RpoC, DNA-directed RNA polymerase, beta' subunit/160 kD subunit (COG0086): OWEHO_RS07240 (WP_014201821.1, 1439 aa)
- RpoD, DNA-directed RNA polymerase, sigma subunit (sigma70/sigma32) (COG0568): OWEHO_RS07475 (WP_014201865.1, 287 aa)
- RpoE, DNA-directed RNA polymerase specialized sigma subunit, sigma24 family (COG1595): OWEHO_RS03230 (WP_041627417.1, 184 aa), OWEHO_RS03775 (WP_014201140.1, 195 aa), OWEHO_RS06620 (WP_014201697.1, 178 aa), OWEHO_RS07510 (WP_083827981.1, 217 aa), OWEHO_RS07980 (WP_014201965.1, 189 aa), OWEHO_RS09010 (WP_014202164.1, 197 aa), OWEHO_RS09730 (WP_014202307.1, 183 aa), OWEHO_RS10630 (WP_014202476.1, 185 aa), OWEHO_RS11225 (WP_014202596.1, 187 aa), OWEHO_RS11830 (WP_014202714.1, 186 aa), OWEHO_RS12820 (WP_014202912.1, 206 aa), OWEHO_RS17485 (WP_014203835.1, 167 aa), OWEHO_RS17720 (WP_014200896.1, 150 aa)
- RpoN, DNA-directed RNA polymerase specialized sigma subunit, sigma54 homolog (COG1508): OWEHO_RS10885 (WP_014202528.1, 483 aa)
Not found in this genome: RpoE (COG3343), RpoEps (COG5503), RpoF (COG1460), RpoZ (COG1758), FliA (COG1191), RPB5 (COG2012), RPB7 (COG1095), RPB9 (COG1594), RPB11 (COG1761), RPC10 (COG1996)
